Redox Metabolism in Streptomyces aidingensis CGMCC 4 5739
Subsystem of EMBL GEMs Streptomyces aidingensis CGMCC 4 5739, a genome-scale metabolic model of Streptomyces aidingensis CGMCC 4 5739. It holds 4 reactions and 5 genes.
The model file names no subsystems; reactions are grouped by the subsystem or pathway that their identifiers have in BiGG, VMH, KEGG or MetaCyc, so a group may be only a fragment of its pathway.

1. BMNMSHS
   Mycothiol (reduced) + Bimane → 2 H+ + Bimane conjugated mycothiol (mtb)  (cytosol)

2. Cys-1D-myo-inositol 2-deoxy-D-glucopyranoside synthase
   ATP + L-Cysteine + 1D-myo-inositol 2-deoxy-D-glucopyranoside → AMP + 2 H+ + Diphosphate + Cys-1D-myo-inositol 2-deoxy-D-glucopyranoside  (cytosol)
   Genes: WP_093840736.1

3. Peroxidase (multiple substrates), EC 1.11.1.7
   Hydrogen peroxide + Methanol → Formaldehyde + 2 H2O  (cytosol)
   Genes: WP_093840951.1

4. Aldehyde dehydrogenase  formaldehyde  NAD, EC 1.2.1.46
   Formaldehyde + H2O + NAD+ → Formate + 2 H+ + NADH  (cytosol)
   Genes: WP_093836763.1 or WP_093840344.1 or WP_093841404.1

Genes: WP_093836763.1, WP_093840344.1, WP_093841404.1, WP_093840736.1, WP_093840951.1